LOC_Os03g07830 targets (part 3 of 9)
Oryza sativa Japonica Group, PlantRegMap

Genes with the motif in their promoter, continued:
LOC_Os03g01790, LOC_Os03g01840, LOC_Os03g01850, LOC_Os03g01860, LOC_Os03g01900, LOC_Os03g01910, LOC_Os03g01960, LOC_Os03g02010, LOC_Os03g02030, LOC_Os03g02050, LOC_Os03g02060, LOC_Os03g02150, LOC_Os03g02200, LOC_Os03g02240, LOC_Os03g02260, LOC_Os03g02280, LOC_Os03g02310, LOC_Os03g02350, LOC_Os03g02390, LOC_Os03g02400, LOC_Os03g02410, LOC_Os03g02420, LOC_Os03g02450, LOC_Os03g02480, LOC_Os03g02530,
LOC_Os03g02540, LOC_Os03g02544, LOC_Os03g02580, LOC_Os03g02590, LOC_Os03g02620, LOC_Os03g02700, LOC_Os03g02720, LOC_Os03g02730, LOC_Os03g02790, LOC_Os03g02830, LOC_Os03g02874, LOC_Os03g02939, LOC_Os03g02960, LOC_Os03g02970, LOC_Os03g02980, LOC_Os03g03010, LOC_Os03g03110, LOC_Os03g03130, LOC_Os03g03140, LOC_Os03g03390, LOC_Os03g03470, LOC_Os03g03520, LOC_Os03g03530, LOC_Os03g03600, LOC_Os03g03610,
LOC_Os03g03710, LOC_Os03g03730, LOC_Os03g03750, LOC_Os03g03760, LOC_Os03g03870, LOC_Os03g03890, LOC_Os03g03900, LOC_Os03g03910, LOC_Os03g03949, LOC_Os03g03970, LOC_Os03g04020, LOC_Os03g04030, LOC_Os03g04140, LOC_Os03g04150, LOC_Os03g04169, LOC_Os03g04195, LOC_Os03g04260, LOC_Os03g04300, LOC_Os03g04330, LOC_Os03g04350, LOC_Os03g04390, LOC_Os03g04410, LOC_Os03g04520, LOC_Os03g04560, LOC_Os03g04700,
LOC_Os03g04750, LOC_Os03g04780, LOC_Os03g04820, LOC_Os03g04840, LOC_Os03g04850, LOC_Os03g04910, LOC_Os03g04930, LOC_Os03g04960, LOC_Os03g04990, LOC_Os03g05020, LOC_Os03g05080, LOC_Os03g05130, LOC_Os03g05160, LOC_Os03g05210, LOC_Os03g05220, LOC_Os03g05225, LOC_Os03g05250, LOC_Os03g05350, LOC_Os03g05420, LOC_Os03g05430, LOC_Os03g05450, LOC_Os03g05460, LOC_Os03g05490, LOC_Os03g05510, LOC_Os03g05520,
LOC_Os03g05570, LOC_Os03g05580, LOC_Os03g05600, LOC_Os03g05680, LOC_Os03g05770, LOC_Os03g05806, LOC_Os03g05890, LOC_Os03g05900, LOC_Os03g05940, LOC_Os03g05980, LOC_Os03g06160, LOC_Os03g06200, LOC_Os03g06210, LOC_Os03g06240, LOC_Os03g06260, LOC_Os03g06340, LOC_Os03g06370, LOC_Os03g06560, LOC_Os03g06610, LOC_Os03g06760, LOC_Os03g06820, LOC_Os03g06830, LOC_Os03g06860, LOC_Os03g06900, LOC_Os03g06910,
LOC_Os03g06950, LOC_Os03g06960, LOC_Os03g06980, LOC_Os03g06990, LOC_Os03g07000, LOC_Os03g07040, LOC_Os03g07060, LOC_Os03g07070, LOC_Os03g07100, LOC_Os03g07110, LOC_Os03g07170, LOC_Os03g07234, LOC_Os03g07260, LOC_Os03g07270, LOC_Os03g07290, LOC_Os03g07310, LOC_Os03g07340, LOC_Os03g07350, LOC_Os03g07370, LOC_Os03g07440, LOC_Os03g07510, LOC_Os03g07540, LOC_Os03g07590, LOC_Os03g07600, LOC_Os03g07660,
LOC_Os03g07690, LOC_Os03g07700, LOC_Os03g07739, LOC_Os03g07750, LOC_Os03g07790, LOC_Os03g07800, LOC_Os03g07810, LOC_Os03g07840, LOC_Os03g07850, LOC_Os03g07890, LOC_Os03g07910, LOC_Os03g07920, LOC_Os03g07930, LOC_Os03g08000, LOC_Os03g08030, LOC_Os03g08040, LOC_Os03g08070, LOC_Os03g08110, LOC_Os03g08114, LOC_Os03g08120, LOC_Os03g08130, LOC_Os03g08140, LOC_Os03g08180, LOC_Os03g08190, LOC_Os03g08284,
LOC_Os03g08320, LOC_Os03g08380, LOC_Os03g08410, LOC_Os03g08490, LOC_Os03g08624, LOC_Os03g08630, LOC_Os03g08660, LOC_Os03g08700, LOC_Os03g08710, LOC_Os03g08800, LOC_Os03g08810, LOC_Os03g08820, LOC_Os03g08850, LOC_Os03g08860, LOC_Os03g08940, LOC_Os03g09030, LOC_Os03g09045, LOC_Os03g09160, LOC_Os03g09190, LOC_Os03g09220, LOC_Os03g09300, LOC_Os03g09310, LOC_Os03g09810, LOC_Os03g09830, LOC_Os03g09920,
LOC_Os03g09950, LOC_Os03g10050, LOC_Os03g10160, LOC_Os03g10180, LOC_Os03g10190, LOC_Os03g10220, LOC_Os03g10224, LOC_Os03g10290, LOC_Os03g10340, LOC_Os03g10360, LOC_Os03g10410, LOC_Os03g10420, LOC_Os03g10460, LOC_Os03g10510, LOC_Os03g10550, LOC_Os03g10590, LOC_Os03g10670, LOC_Os03g10700, LOC_Os03g10710, LOC_Os03g10755, LOC_Os03g10770, LOC_Os03g10780, LOC_Os03g10790, LOC_Os03g10820, LOC_Os03g10960,
LOC_Os03g11020, LOC_Os03g11030, LOC_Os03g11040, LOC_Os03g11130, LOC_Os03g11150, LOC_Os03g11220, LOC_Os03g11240, LOC_Os03g11270, LOC_Os03g11280, LOC_Os03g11360, LOC_Os03g11380, LOC_Os03g11400, LOC_Os03g11520, LOC_Os03g11540, LOC_Os03g11560, LOC_Os03g11614, LOC_Os03g11630, LOC_Os03g11660, LOC_Os03g11690, LOC_Os03g11770, LOC_Os03g11800, LOC_Os03g11810, LOC_Os03g11819, LOC_Os03g11850, LOC_Os03g11860,
LOC_Os03g11890, LOC_Os03g11960, LOC_Os03g11990, LOC_Os03g12020, LOC_Os03g12050, LOC_Os03g12120, LOC_Os03g12210, LOC_Os03g12238, LOC_Os03g12280, LOC_Os03g12320, LOC_Os03g12330, LOC_Os03g12380, LOC_Os03g12490, LOC_Os03g12540, LOC_Os03g12610, LOC_Os03g12680, LOC_Os03g12690, LOC_Os03g12750, LOC_Os03g12760, LOC_Os03g12790, LOC_Os03g12815, LOC_Os03g12870, LOC_Os03g12900, LOC_Os03g12920, LOC_Os03g12960,
LOC_Os03g13030, LOC_Os03g13060, LOC_Os03g13100, LOC_Os03g13120, LOC_Os03g13190, LOC_Os03g13310, LOC_Os03g13325, LOC_Os03g13370, LOC_Os03g13480, LOC_Os03g13510, LOC_Os03g13530, LOC_Os03g13550, LOC_Os03g13560, LOC_Os03g13614, LOC_Os03g13630, LOC_Os03g13640, LOC_Os03g13660, LOC_Os03g13720, LOC_Os03g13750, LOC_Os03g13760, LOC_Os03g13770, LOC_Os03g13900, LOC_Os03g13930, LOC_Os03g13940, LOC_Os03g13960,
LOC_Os03g13984, LOC_Os03g14070, LOC_Os03g14100, LOC_Os03g14190, LOC_Os03g14220, LOC_Os03g14254, LOC_Os03g14258, LOC_Os03g14260, LOC_Os03g14270, LOC_Os03g14480, LOC_Os03g14530, LOC_Os03g14560, LOC_Os03g14790, LOC_Os03g14810, LOC_Os03g14820, LOC_Os03g14840, LOC_Os03g14860, LOC_Os03g14910, LOC_Os03g14915, LOC_Os03g14920, LOC_Os03g15010, LOC_Os03g15060, LOC_Os03g15100, LOC_Os03g15110, LOC_Os03g15120,
LOC_Os03g15180, LOC_Os03g15200, LOC_Os03g15240, LOC_Os03g15310, LOC_Os03g15330, LOC_Os03g15350, LOC_Os03g15360, LOC_Os03g15370, LOC_Os03g15380, LOC_Os03g15470, LOC_Os03g15500, LOC_Os03g15520, LOC_Os03g15560, LOC_Os03g15590, LOC_Os03g15600, LOC_Os03g15760, LOC_Os03g15810, LOC_Os03g15850, LOC_Os03g15900, LOC_Os03g15910, LOC_Os03g16180, LOC_Os03g16250, LOC_Os03g16280, LOC_Os03g16320, LOC_Os03g16460,
LOC_Os03g16560, LOC_Os03g16630, LOC_Os03g16650, LOC_Os03g16660, LOC_Os03g16718, LOC_Os03g16730, LOC_Os03g16824, LOC_Os03g16840, LOC_Os03g16870, LOC_Os03g16874, LOC_Os03g16910, LOC_Os03g17020, LOC_Os03g17050, LOC_Os03g17200, LOC_Os03g17220, LOC_Os03g17230, LOC_Os03g17280, LOC_Os03g17340, LOC_Os03g17380, LOC_Os03g17426, LOC_Os03g17440, LOC_Os03g17450, LOC_Os03g17520, LOC_Os03g17530, LOC_Os03g17560,
LOC_Os03g17570, LOC_Os03g17670, LOC_Os03g17710, LOC_Os03g17720, LOC_Os03g17820, LOC_Os03g17830, LOC_Os03g17850, LOC_Os03g17860, LOC_Os03g17880, LOC_Os03g17920, LOC_Os03g18020, LOC_Os03g18090, LOC_Os03g18160, LOC_Os03g18190, LOC_Os03g18210, LOC_Os03g18220, LOC_Os03g18250, LOC_Os03g18264, LOC_Os03g18270, LOC_Os03g18330, LOC_Os03g18370, LOC_Os03g18390, LOC_Os03g18410, LOC_Os03g18420, LOC_Os03g18470,
LOC_Os03g18500, LOC_Os03g18510, LOC_Os03g18520, LOC_Os03g18570, LOC_Os03g18580, LOC_Os03g18630, LOC_Os03g18800, LOC_Os03g18810, LOC_Os03g18830, LOC_Os03g18840, LOC_Os03g18860, LOC_Os03g18960, LOC_Os03g18980, LOC_Os03g19010, LOC_Os03g19030, LOC_Os03g19040, LOC_Os03g19140, LOC_Os03g19150, LOC_Os03g19275, LOC_Os03g19350, LOC_Os03g19375, LOC_Os03g19390, LOC_Os03g19400, LOC_Os03g19436, LOC_Os03g19470,
LOC_Os03g19480, LOC_Os03g19500, LOC_Os03g19520, LOC_Os03g19560, LOC_Os03g19570, LOC_Os03g19580, LOC_Os03g19620, LOC_Os03g19630, LOC_Os03g19650, LOC_Os03g19660, LOC_Os03g19690, LOC_Os03g19740, LOC_Os03g19760, LOC_Os03g19770, LOC_Os03g19800, LOC_Os03g19830, LOC_Os03g19850, LOC_Os03g19860, LOC_Os03g19880, LOC_Os03g19900, LOC_Os03g19930, LOC_Os03g19960, LOC_Os03g19980, LOC_Os03g20140, LOC_Os03g20190,
LOC_Os03g20200, LOC_Os03g20220, LOC_Os03g20270, LOC_Os03g20350, LOC_Os03g20390, LOC_Os03g20420, LOC_Os03g20550, LOC_Os03g20560, LOC_Os03g20570, LOC_Os03g20580, LOC_Os03g20590, LOC_Os03g20650, LOC_Os03g20690, LOC_Os03g20710, LOC_Os03g20730, LOC_Os03g20750, LOC_Os03g20820, LOC_Os03g20860, LOC_Os03g21020, LOC_Os03g21050, LOC_Os03g21060, LOC_Os03g21070, LOC_Os03g21100, LOC_Os03g21180, LOC_Os03g21200,
LOC_Os03g21220, LOC_Os03g21310, LOC_Os03g21340, LOC_Os03g21419, LOC_Os03g21440, LOC_Os03g21480, LOC_Os03g21490, LOC_Os03g21520, LOC_Os03g21530, LOC_Os03g21540, LOC_Os03g21660, LOC_Os03g21710, LOC_Os03g21759, LOC_Os03g21800, LOC_Os03g21810, LOC_Os03g21830, LOC_Os03g21914, LOC_Os03g21930, LOC_Os03g21940, LOC_Os03g21964, LOC_Os03g21980, LOC_Os03g22060, LOC_Os03g22070, LOC_Os03g22110, LOC_Os03g22120,
LOC_Os03g22170, LOC_Os03g22180, LOC_Os03g22190, LOC_Os03g22240, LOC_Os03g22250, LOC_Os03g22320, LOC_Os03g22330, LOC_Os03g22340, LOC_Os03g22360, LOC_Os03g22390, LOC_Os03g22430, LOC_Os03g22440, LOC_Os03g22450, LOC_Os03g22460, LOC_Os03g22490, LOC_Os03g22510, LOC_Os03g22530, LOC_Os03g22570, LOC_Os03g22610, LOC_Os03g22650, LOC_Os03g22700, LOC_Os03g22730, LOC_Os03g22740, LOC_Os03g22750, LOC_Os03g22760,
LOC_Os03g22780, LOC_Os03g22790, LOC_Os03g22880, LOC_Os03g22890, LOC_Os03g22900, LOC_Os03g22950, LOC_Os03g22960, LOC_Os03g22970, LOC_Os03g23000, LOC_Os03g23020, LOC_Os03g23030, LOC_Os03g23040, LOC_Os03g23120, LOC_Os03g23935, LOC_Os03g23970, LOC_Os03g24030, LOC_Os03g24070, LOC_Os03g24170, LOC_Os03g24180, LOC_Os03g24184, LOC_Os03g24200, LOC_Os03g24210, LOC_Os03g24280, LOC_Os03g24290, LOC_Os03g24300,
LOC_Os03g24310, LOC_Os03g24370, LOC_Os03g24390, LOC_Os03g24420, LOC_Os03g24430, LOC_Os03g24440, LOC_Os03g24460, LOC_Os03g24470, LOC_Os03g24510, LOC_Os03g24530, LOC_Os03g24540, LOC_Os03g24560, LOC_Os03g24610, LOC_Os03g24680, LOC_Os03g24690, LOC_Os03g24710, LOC_Os03g24770, LOC_Os03g24830, LOC_Os03g24844, LOC_Os03g24880, LOC_Os03g24890, LOC_Os03g24950, LOC_Os03g25010, LOC_Os03g25090, LOC_Os03g25110,
LOC_Os03g25130, LOC_Os03g25140, LOC_Os03g25190, LOC_Os03g25250, LOC_Os03g25260, LOC_Os03g25270, LOC_Os03g25304, LOC_Os03g25310, LOC_Os03g25314, LOC_Os03g25370, LOC_Os03g25380, LOC_Os03g25410, LOC_Os03g25450, LOC_Os03g25480, LOC_Os03g25510, LOC_Os03g25540, LOC_Os03g25554, LOC_Os03g25640, LOC_Os03g25670, LOC_Os03g25680, LOC_Os03g25690, LOC_Os03g25720, LOC_Os03g25760, LOC_Os03g25820, LOC_Os03g25840,
LOC_Os03g25850, LOC_Os03g25920, LOC_Os03g25945, LOC_Os03g26000, LOC_Os03g26030, LOC_Os03g26044, LOC_Os03g26060, LOC_Os03g26070, LOC_Os03g26080, LOC_Os03g26100, LOC_Os03g26120, LOC_Os03g26229, LOC_Os03g26280, LOC_Os03g26300, LOC_Os03g26310, LOC_Os03g26380, LOC_Os03g26440, LOC_Os03g26490, LOC_Os03g26500, LOC_Os03g26540, LOC_Os03g26730, LOC_Os03g26760, LOC_Os03g26784, LOC_Os03g26791, LOC_Os03g26850,
LOC_Os03g26960, LOC_Os03g26970, LOC_Os03g27030, LOC_Os03g27040, LOC_Os03g27070, LOC_Os03g27110, LOC_Os03g27140, LOC_Os03g27160, LOC_Os03g27200, LOC_Os03g27230, LOC_Os03g27260, LOC_Os03g27270, LOC_Os03g27280, LOC_Os03g27290, LOC_Os03g27310, LOC_Os03g27340, LOC_Os03g27380, LOC_Os03g27400, LOC_Os03g27410, LOC_Os03g27420, LOC_Os03g27460, LOC_Os03g27540, LOC_Os03g27550, LOC_Os03g27710, LOC_Os03g27760,
LOC_Os03g27770, LOC_Os03g27850, LOC_Os03g27880, LOC_Os03g27890, LOC_Os03g27920, LOC_Os03g27950, LOC_Os03g27980, LOC_Os03g28040, LOC_Os03g28060, LOC_Os03g28070, LOC_Os03g28175, LOC_Os03g28180, LOC_Os03g28190, LOC_Os03g28250, LOC_Os03g28260, LOC_Os03g28310, LOC_Os03g28400, LOC_Os03g28910, LOC_Os03g28920, LOC_Os03g28969, LOC_Os03g29065, LOC_Os03g29140, LOC_Os03g29180, LOC_Os03g29240, LOC_Os03g29244,
LOC_Os03g29260, LOC_Os03g29350, LOC_Os03g29360, LOC_Os03g29460, LOC_Os03g29470, LOC_Os03g29584, LOC_Os03g29600, LOC_Os03g29630, LOC_Os03g29730, LOC_Os03g29740, LOC_Os03g29750, LOC_Os03g29830, LOC_Os03g29910, LOC_Os03g29960, LOC_Os03g29980, LOC_Os03g29990, LOC_Os03g30000, LOC_Os03g30080, LOC_Os03g30092, LOC_Os03g30150, LOC_Os03g30200, LOC_Os03g30220, LOC_Os03g30230, LOC_Os03g30264, LOC_Os03g30280,
LOC_Os03g30290, LOC_Os03g30350, LOC_Os03g30390, LOC_Os03g30400, LOC_Os03g30410, LOC_Os03g30430, LOC_Os03g30440, LOC_Os03g30460, LOC_Os03g30550, LOC_Os03g30580, LOC_Os03g30590, LOC_Os03g30600, LOC_Os03g30610, LOC_Os03g30620, LOC_Os03g30640, LOC_Os03g30650, LOC_Os03g30670, LOC_Os03g30680, LOC_Os03g30744, LOC_Os03g30750, LOC_Os03g30770, LOC_Os03g30800, LOC_Os03g30980, LOC_Os03g31010, LOC_Os03g31044,
LOC_Os03g31090, LOC_Os03g31120, LOC_Os03g31134, LOC_Os03g31190, LOC_Os03g31200, LOC_Os03g31210, LOC_Os03g31230, LOC_Os03g31340, LOC_Os03g31370, LOC_Os03g31390, LOC_Os03g31410, LOC_Os03g31490, LOC_Os03g31544, LOC_Os03g31634, LOC_Os03g31679, LOC_Os03g31690, LOC_Os03g31700, LOC_Os03g31760, LOC_Os03g31790, LOC_Os03g31930, LOC_Os03g31944, LOC_Os03g32010, LOC_Os03g32070, LOC_Os03g32090, LOC_Os03g32119,
LOC_Os03g32150, LOC_Os03g32170, LOC_Os03g32180, LOC_Os03g32200, LOC_Os03g32314, LOC_Os03g32330, LOC_Os03g32526, LOC_Os03g32590, LOC_Os03g32630, LOC_Os03g32690, LOC_Os03g32700, LOC_Os03g32930, LOC_Os03g33074, LOC_Os03g33140, LOC_Os03g33150, LOC_Os03g33177, LOC_Os03g33328, LOC_Os03g33380, LOC_Os03g33400, LOC_Os03g33450, LOC_Os03g33509, LOC_Os03g33540, LOC_Os03g33570, LOC_Os03g33590, LOC_Os03g33780,
LOC_Os03g33800, LOC_Os03g33819, LOC_Os03g33990, LOC_Os03g34020, LOC_Os03g34040, LOC_Os03g34070, LOC_Os03g34090, LOC_Os03g34150, LOC_Os03g34160, LOC_Os03g34230, LOC_Os03g34300, LOC_Os03g35420, LOC_Os03g35710, LOC_Os03g35750, LOC_Os03g36080, LOC_Os03g36270, LOC_Os03g36390, LOC_Os03g36419, LOC_Os03g36640, LOC_Os03g36650, LOC_Os03g36710, LOC_Os03g36780, LOC_Os03g36910, LOC_Os03g37020, LOC_Os03g37030,
LOC_Os03g37250, LOC_Os03g37340, LOC_Os03g37360, LOC_Os03g37460, LOC_Os03g37490, LOC_Os03g37520, LOC_Os03g37540, LOC_Os03g37620, LOC_Os03g37700, LOC_Os03g37760, LOC_Os03g37820, LOC_Os03g37869, LOC_Os03g37900, LOC_Os03g37915, LOC_Os03g37920, LOC_Os03g37950, LOC_Os03g37970, LOC_Os03g37984, LOC_Os03g38000, LOC_Os03g38010, LOC_Os03g38040, LOC_Os03g38090, LOC_Os03g38140, LOC_Os03g38150, LOC_Os03g38210,
LOC_Os03g38230, LOC_Os03g38260, LOC_Os03g38300, LOC_Os03g38310, LOC_Os03g38350, LOC_Os03g38390, LOC_Os03g38480, LOC_Os03g38500, LOC_Os03g38510, LOC_Os03g38520, LOC_Os03g38660, LOC_Os03g38670, LOC_Os03g38710, LOC_Os03g38750, LOC_Os03g38790, LOC_Os03g38800, LOC_Os03g38804, LOC_Os03g38870, LOC_Os03g38880, LOC_Os03g38890, LOC_Os03g38900, LOC_Os03g38930, LOC_Os03g38970, LOC_Os03g38980, LOC_Os03g38990,
LOC_Os03g39040, LOC_Os03g39050, LOC_Os03g39080, LOC_Os03g39100, LOC_Os03g39170, LOC_Os03g39300, LOC_Os03g39370, LOC_Os03g39380, LOC_Os03g39390, LOC_Os03g39400, LOC_Os03g39407, LOC_Os03g39590, LOC_Os03g39602, LOC_Os03g39700, LOC_Os03g39720, LOC_Os03g39740, LOC_Os03g39850, LOC_Os03g39870, LOC_Os03g40020, LOC_Os03g40040, LOC_Os03g40090, LOC_Os03g40110, LOC_Os03g40130, LOC_Os03g40170, LOC_Os03g40180,
LOC_Os03g40290, LOC_Os03g40390, LOC_Os03g40550, LOC_Os03g40650, LOC_Os03g40690, LOC_Os03g40725, LOC_Os03g40780, LOC_Os03g40860, LOC_Os03g40930, LOC_Os03g41070, LOC_Os03g41100, LOC_Os03g41154, LOC_Os03g41300, LOC_Os03g41339, LOC_Os03g41400, LOC_Os03g41419, LOC_Os03g41460, LOC_Os03g41540, LOC_Os03g41570, LOC_Os03g41600, LOC_Os03g41612, LOC_Os03g41640, LOC_Os03g41740, LOC_Os03g41879, LOC_Os03g41920,
LOC_Os03g41932, LOC_Os03g41940, LOC_Os03g42010, LOC_Os03g42020, LOC_Os03g42040, LOC_Os03g42060, LOC_Os03g42190, LOC_Os03g42310, LOC_Os03g42320, LOC_Os03g42334, LOC_Os03g42360, LOC_Os03g42440, LOC_Os03g42450, LOC_Os03g42490, LOC_Os03g42610, LOC_Os03g42654, LOC_Os03g42720, LOC_Os03g42750, LOC_Os03g42760, LOC_Os03g42770, LOC_Os03g42780, LOC_Os03g42799, LOC_Os03g42860, LOC_Os03g42880, LOC_Os03g42920,
LOC_Os03g42990, LOC_Os03g43020, LOC_Os03g43140, LOC_Os03g43190, LOC_Os03g43330, LOC_Os03g43410, LOC_Os03g43420, LOC_Os03g43430, LOC_Os03g43460, LOC_Os03g43570, LOC_Os03g43580, LOC_Os03g43610, LOC_Os03g43670, LOC_Os03g43730, LOC_Os03g43770, LOC_Os03g43850, LOC_Os03g43890, LOC_Os03g43960, LOC_Os03g43970, LOC_Os03g43980, LOC_Os03g44050, LOC_Os03g44159, LOC_Os03g44180, LOC_Os03g44210, LOC_Os03g44240,
LOC_Os03g44270, LOC_Os03g44300, LOC_Os03g44340, LOC_Os03g44370, LOC_Os03g44430, LOC_Os03g44440, LOC_Os03g44500, LOC_Os03g44510, LOC_Os03g44530, LOC_Os03g44550, LOC_Os03g44636, LOC_Os03g44720, LOC_Os03g44750, LOC_Os03g44800, LOC_Os03g44810, LOC_Os03g44820, LOC_Os03g44860, LOC_Os03g44890, LOC_Os03g44910, LOC_Os03g44990, LOC_Os03g45000, LOC_Os03g45010, LOC_Os03g45160, LOC_Os03g45180, LOC_Os03g45194,
LOC_Os03g45350, LOC_Os03g45400, LOC_Os03g45410, LOC_Os03g45480, LOC_Os03g45500, LOC_Os03g45730, LOC_Os03g45744, LOC_Os03g45790, LOC_Os03g45800, LOC_Os03g45850, LOC_Os03g45860, LOC_Os03g45900, LOC_Os03g45910, LOC_Os03g45970, LOC_Os03g45980, LOC_Os03g46030, LOC_Os03g46052, LOC_Os03g46070, LOC_Os03g46100, LOC_Os03g46134, LOC_Os03g46190, LOC_Os03g46200, LOC_Os03g46230, LOC_Os03g46310, LOC_Os03g46350,
LOC_Os03g46440, LOC_Os03g46454, LOC_Os03g46480, LOC_Os03g46490, LOC_Os03g46530, LOC_Os03g46540, LOC_Os03g46600, LOC_Os03g46610, LOC_Os03g46640, LOC_Os03g46650, LOC_Os03g46690, LOC_Os03g46720, LOC_Os03g46730, LOC_Os03g46740, LOC_Os03g46750, LOC_Os03g46770, LOC_Os03g46780, LOC_Os03g46810, LOC_Os03g46850, LOC_Os03g46870, LOC_Os03g46910, LOC_Os03g46940, LOC_Os03g47016, LOC_Os03g47030, LOC_Os03g47042,
LOC_Os03g47100, LOC_Os03g47110, LOC_Os03g47240, LOC_Os03g47260, LOC_Os03g47280, LOC_Os03g47380, LOC_Os03g47430, LOC_Os03g47580, LOC_Os03g47584, LOC_Os03g47610, LOC_Os03g47614, LOC_Os03g47620, LOC_Os03g47640, LOC_Os03g47720, LOC_Os03g47804, LOC_Os03g47810, LOC_Os03g47820, LOC_Os03g47870, LOC_Os03g47902, LOC_Os03g47930, LOC_Os03g48010, LOC_Os03g48050, LOC_Os03g48060, LOC_Os03g48080, LOC_Os03g48090,
LOC_Os03g48150, LOC_Os03g48160, LOC_Os03g48225, LOC_Os03g48300, LOC_Os03g48370, LOC_Os03g48380, LOC_Os03g48490, LOC_Os03g48560, LOC_Os03g48580, LOC_Os03g48600, LOC_Os03g48610, LOC_Os03g48830, LOC_Os03g48840, LOC_Os03g48850, LOC_Os03g48890, LOC_Os03g48904, LOC_Os03g48920, LOC_Os03g48960, LOC_Os03g48980, LOC_Os03g49000, LOC_Os03g49020, LOC_Os03g49070, LOC_Os03g49080, LOC_Os03g49200, LOC_Os03g49210,
LOC_Os03g49220, LOC_Os03g49240, LOC_Os03g49330, LOC_Os03g49360, LOC_Os03g49450, LOC_Os03g49485, LOC_Os03g49510, LOC_Os03g49524, LOC_Os03g49570, LOC_Os03g49580, LOC_Os03g49590, LOC_Os03g49600, LOC_Os03g49610, LOC_Os03g49630, LOC_Os03g49640, LOC_Os03g49650, LOC_Os03g49680, LOC_Os03g49690, LOC_Os03g49730, LOC_Os03g49740, LOC_Os03g49930, LOC_Os03g49940, LOC_Os03g50010, LOC_Os03g50090, LOC_Os03g50180,
LOC_Os03g50190, LOC_Os03g50220, LOC_Os03g50240, LOC_Os03g50260, LOC_Os03g50300, LOC_Os03g50350, LOC_Os03g50364, LOC_Os03g50380, LOC_Os03g50410, LOC_Os03g50420, LOC_Os03g50430, LOC_Os03g50500, LOC_Os03g50510, LOC_Os03g50520, LOC_Os03g50540, LOC_Os03g50570, LOC_Os03g50610, LOC_Os03g50620, LOC_Os03g50720, LOC_Os03g50730, LOC_Os03g50760, LOC_Os03g50780, LOC_Os03g50810, LOC_Os03g50820, LOC_Os03g50860,
LOC_Os03g50870, LOC_Os03g50940, LOC_Os03g51000, LOC_Os03g51010, LOC_Os03g51020, LOC_Os03g51060, LOC_Os03g51100, LOC_Os03g51200, LOC_Os03g51210, LOC_Os03g51260, LOC_Os03g51270, LOC_Os03g51310, LOC_Os03g51360, LOC_Os03g51380, LOC_Os03g51490, LOC_Os03g51495, LOC_Os03g51510, LOC_Os03g51520, LOC_Os03g51620, LOC_Os03g51670, LOC_Os03g51700, LOC_Os03g51780, LOC_Os03g51790, LOC_Os03g51840, LOC_Os03g51880,
LOC_Os03g51900, LOC_Os03g51930, LOC_Os03g51984, LOC_Os03g52010, LOC_Os03g52020, LOC_Os03g52120, LOC_Os03g52280, LOC_Os03g52290, LOC_Os03g52300, LOC_Os03g52400, LOC_Os03g52450, LOC_Os03g52475, LOC_Os03g52570, LOC_Os03g52594, LOC_Os03g52620, LOC_Os03g52700, LOC_Os03g52720, LOC_Os03g52750, LOC_Os03g52760, LOC_Os03g52780, LOC_Os03g52794, LOC_Os03g52810, LOC_Os03g52840, LOC_Os03g52850, LOC_Os03g52870,
LOC_Os03g52890, LOC_Os03g52930, LOC_Os03g52940, LOC_Os03g52960, LOC_Os03g52970, LOC_Os03g52980, LOC_Os03g53000, LOC_Os03g53080, LOC_Os03g53090, LOC_Os03g53190, LOC_Os03g53220, LOC_Os03g53240, LOC_Os03g53260, LOC_Os03g53270, LOC_Os03g53280, LOC_Os03g53320, LOC_Os03g53350, LOC_Os03g53400, LOC_Os03g53440, LOC_Os03g53470, LOC_Os03g53500, LOC_Os03g53510, LOC_Os03g53660, LOC_Os03g53720, LOC_Os03g53730,
LOC_Os03g53740, LOC_Os03g53760, LOC_Os03g53770, LOC_Os03g53780, LOC_Os03g53800, LOC_Os03g53810, LOC_Os03g53845, LOC_Os03g53880, LOC_Os03g53890, LOC_Os03g53920, LOC_Os03g54010, LOC_Os03g54020, LOC_Os03g54030, LOC_Os03g54040, LOC_Os03g54063, LOC_Os03g54070, LOC_Os03g54084, LOC_Os03g54150, LOC_Os03g54160, LOC_Os03g54230, LOC_Os03g54240, LOC_Os03g54750, LOC_Os03g54860, LOC_Os03g54890, LOC_Os03g54960,
LOC_Os03g54980, LOC_Os03g54990, LOC_Os03g55000, LOC_Os03g55014, LOC_Os03g55094, LOC_Os03g55140, LOC_Os03g55150, LOC_Os03g55240, LOC_Os03g55260, LOC_Os03g55300, LOC_Os03g55330, LOC_Os03g55340, LOC_Os03g55360, LOC_Os03g55450, LOC_Os03g55480, LOC_Os03g55670, LOC_Os03g55704, LOC_Os03g55730, LOC_Os03g55784, LOC_Os03g55810, LOC_Os03g55870, LOC_Os03g55930, LOC_Os03g55940, LOC_Os03g55960, LOC_Os03g55980,
LOC_Os03g56080, LOC_Os03g56190, LOC_Os03g56234, LOC_Os03g56241, LOC_Os03g56260, LOC_Os03g56350, LOC_Os03g56370, LOC_Os03g56380, LOC_Os03g56390, LOC_Os03g56400, LOC_Os03g56410, LOC_Os03g56480, LOC_Os03g56590, LOC_Os03g56610, LOC_Os03g56620, LOC_Os03g56640, LOC_Os03g56670, LOC_Os03g56730, LOC_Os03g56740, LOC_Os03g56750, LOC_Os03g56760, LOC_Os03g56800, LOC_Os03g56830, LOC_Os03g56850, LOC_Os03g56960,
LOC_Os03g56970, LOC_Os03g56990, LOC_Os03g57000, LOC_Os03g57040, LOC_Os03g57050, LOC_Os03g57060, LOC_Os03g57070, LOC_Os03g57080, LOC_Os03g57090, LOC_Os03g57100, LOC_Os03g57130, LOC_Os03g57190, LOC_Os03g57290, LOC_Os03g57300, LOC_Os03g57480, LOC_Os03g57510, LOC_Os03g57530, LOC_Os03g57540, LOC_Os03g57545, LOC_Os03g57620, LOC_Os03g57660, LOC_Os03g57680, LOC_Os03g57690, LOC_Os03g57730, LOC_Os03g57740,
LOC_Os03g57790, LOC_Os03g57830, LOC_Os03g57870, LOC_Os03g57880, LOC_Os03g57920, LOC_Os03g57930, LOC_Os03g57960, LOC_Os03g57980, LOC_Os03g58020, LOC_Os03g58050, LOC_Os03g58120, LOC_Os03g58130, LOC_Os03g58140, LOC_Os03g58180, LOC_Os03g58204, LOC_Os03g58260, LOC_Os03g58280, LOC_Os03g58320, LOC_Os03g58350, LOC_Os03g58380, LOC_Os03g58410, LOC_Os03g58430, LOC_Os03g58520, LOC_Os03g58540, LOC_Os03g58590,
LOC_Os03g58640, LOC_Os03g58650, LOC_Os03g58690, LOC_Os03g58710, LOC_Os03g58720, LOC_Os03g58740, LOC_Os03g58750, LOC_Os03g58764, LOC_Os03g58780, LOC_Os03g58790, LOC_Os03g58810, LOC_Os03g58890, LOC_Os03g58900, LOC_Os03g58910, LOC_Os03g58920, LOC_Os03g58930, LOC_Os03g58940, LOC_Os03g58980, LOC_Os03g59020, LOC_Os03g59030, LOC_Os03g59140, LOC_Os03g59190, LOC_Os03g59220, LOC_Os03g59250, LOC_Os03g59350,
LOC_Os03g59410, LOC_Os03g59460, LOC_Os03g59480, LOC_Os03g59500, LOC_Os03g59520, LOC_Os03g59540, LOC_Os03g59550, LOC_Os03g59560, LOC_Os03g59570, LOC_Os03g59630, LOC_Os03g59650, LOC_Os03g59670, LOC_Os03g59700, LOC_Os03g59710, LOC_Os03g59730, LOC_Os03g59740, LOC_Os03g59760, LOC_Os03g59780, LOC_Os03g59920, LOC_Os03g59930, LOC_Os03g59940, LOC_Os03g59950, LOC_Os03g60020, LOC_Os03g60180, LOC_Os03g60240,
LOC_Os03g60260, LOC_Os03g60360, LOC_Os03g60380, LOC_Os03g60390, LOC_Os03g60400, LOC_Os03g60520, LOC_Os03g60540, LOC_Os03g60560, LOC_Os03g60630, LOC_Os03g60660, LOC_Os03g60730, LOC_Os03g60740, LOC_Os03g60750, LOC_Os03g60760, LOC_Os03g60780, LOC_Os03g60880, LOC_Os03g60910, LOC_Os03g60920, LOC_Os03g60992, LOC_Os03g61019, LOC_Os03g61100, LOC_Os03g61130, LOC_Os03g61140, LOC_Os03g61290, LOC_Os03g61330,
LOC_Os03g61340, LOC_Os03g61360, LOC_Os03g61390, LOC_Os03g61470, LOC_Os03g61480, LOC_Os03g61500, LOC_Os03g61530, LOC_Os03g61540, LOC_Os03g61550, LOC_Os03g61560, LOC_Os03g61600, LOC_Os03g61610, LOC_Os03g61690, LOC_Os03g61700, LOC_Os03g61730, LOC_Os03g61750, LOC_Os03g61790, LOC_Os03g61800, LOC_Os03g61890, LOC_Os03g61950, LOC_Os03g61960, LOC_Os03g61970, LOC_Os03g62040, LOC_Os03g62100, LOC_Os03g62110,
LOC_Os03g62160, LOC_Os03g62170, LOC_Os03g62210, LOC_Os03g62220, LOC_Os03g62230, LOC_Os03g62250, LOC_Os03g62290, LOC_Os03g62340, LOC_Os03g62360, LOC_Os03g62400, LOC_Os03g62420, LOC_Os03g62430, LOC_Os03g62490, LOC_Os03g62510, LOC_Os03g62530, LOC_Os03g62550, LOC_Os03g62570, LOC_Os03g62630, LOC_Os03g62650, LOC_Os03g62680, LOC_Os03g62690, LOC_Os03g62700, LOC_Os03g62720, LOC_Os03g62760, LOC_Os03g62770,
LOC_Os03g62780, LOC_Os03g63074, LOC_Os03g63160, LOC_Os03g63170, LOC_Os03g63210, LOC_Os03g63250, LOC_Os03g63260, LOC_Os03g63290, LOC_Os03g63300, LOC_Os03g63320, LOC_Os03g63330, LOC_Os03g63390, LOC_Os03g63400, LOC_Os03g63410, LOC_Os03g63420, LOC_Os03g63440, LOC_Os03g63490, LOC_Os03g63500, LOC_Os03g63550, LOC_Os03g63554, LOC_Os03g63580, LOC_Os03g63590, LOC_Os03g63640, LOC_Os03g63650, LOC_Os03g63660,
LOC_Os03g63680, LOC_Os03g63690, LOC_Os03g63700, LOC_Os03g63720, LOC_Os03g63730, LOC_Os03g63770, LOC_Os03g63800, LOC_Os03g63860, LOC_Os03g63880, LOC_Os03g63910, LOC_Os03g63930, LOC_Os03g63999, LOC_Os03g64080, LOC_Os03g64100, LOC_Os03g64110, LOC_Os03g64140, LOC_Os03g64150, LOC_Os03g64160, LOC_Os03g64190, LOC_Os03g64260, LOC_Os03g64350, LOC_Os03g64370, LOC_Os03g64415, LOC_Os04g01008, LOC_Os04g01020,
LOC_Os04g01130, LOC_Os04g01240, LOC_Os04g01280, LOC_Os04g01290, LOC_Os04g01330, LOC_Os04g01439, LOC_Os04g01460, LOC_Os04g01480, LOC_Os04g01570, LOC_Os04g01610, LOC_Os04g01620, LOC_Os04g01640, LOC_Os04g01830, LOC_Os04g01950, LOC_Os04g01970, LOC_Os04g01990, LOC_Os04g02100, LOC_Os04g02140, LOC_Os04g02160, LOC_Os04g02310, LOC_Os04g02330, LOC_Os04g02400, LOC_Os04g02470, LOC_Os04g02560, LOC_Os04g02610,
LOC_Os04g02630, LOC_Os04g02660, LOC_Os04g02670, LOC_Os04g02680, LOC_Os04g02690, LOC_Os04g02730, LOC_Os04g02754, LOC_Os04g02840, LOC_Os04g02850, LOC_Os04g02890, LOC_Os04g02940, LOC_Os04g03000, LOC_Os04g03220, LOC_Os04g03240, LOC_Os04g03360, LOC_Os04g03510, LOC_Os04g03530, LOC_Os04g03560, LOC_Os04g03680, LOC_Os04g03790, LOC_Os04g03860, LOC_Os04g03910, LOC_Os04g04000, LOC_Os04g04030, LOC_Os04g04050,
LOC_Os04g04070, LOC_Os04g04120, LOC_Os04g04140, LOC_Os04g04180, LOC_Os04g04200, LOC_Os04g04230, LOC_Os04g04254, LOC_Os04g04290, LOC_Os04g04300, LOC_Os04g04310, LOC_Os04g04320, LOC_Os04g04380, LOC_Os04g04710, LOC_Os04g04750, LOC_Os04g04780, LOC_Os04g04790, LOC_Os04g04950, LOC_Os04g04970, LOC_Os04g05020, LOC_Os04g05030, LOC_Os04g05050, LOC_Os04g05060, LOC_Os04g05080, LOC_Os04g05330, LOC_Os04g05340,
LOC_Os04g05370, LOC_Os04g05410, LOC_Os04g05430, LOC_Os04g05460, LOC_Os04g05530, LOC_Os04g05600, LOC_Os04g05630, LOC_Os04g05640, LOC_Os04g05820, LOC_Os04g05840, LOC_Os04g05860, LOC_Os04g05870, LOC_Os04g05880, LOC_Os04g05910, LOC_Os04g05940, LOC_Os04g06000, LOC_Os04g06010, LOC_Os04g06110, LOC_Os04g06170, LOC_Os04g06280, LOC_Os04g06400, LOC_Os04g06560, LOC_Os04g06590, LOC_Os04g06650, LOC_Os04g06670,
LOC_Os04g06734, LOC_Os04g06780, LOC_Os04g06850, LOC_Os04g06860, LOC_Os04g06870, LOC_Os04g06950, LOC_Os04g06980, LOC_Os04g07010, LOC_Os04g07090, LOC_Os04g07170, LOC_Os04g07230, LOC_Os04g07280, LOC_Os04g07310, LOC_Os04g07330, LOC_Os04g07380, LOC_Os04g07470, LOC_Os04g07500, LOC_Os04g07520, LOC_Os04g07540, LOC_Os04g07610, LOC_Os04g07630, LOC_Os04g07680, LOC_Os04g07690, LOC_Os04g07720, LOC_Os04g07808
